Oxalate degradation in Paraburkholderia sediminicola

Class: Metabolic intermediate degradation. Proteins placed by automatic annotation (unreviewed entries).

Sub-pathway: CO(2) and formate from oxalate
Step 1 of 2: formyl-CoA transferase (EC 2.8.3.16). Genes: frc_1 (LMG24238_00937, A0A6J4ZZV7), frc_3 (LMG24238_01970, A0A6J5AGB2)
  formyl-CoA + oxalate = oxalyl-CoA + formate [RHEA:16545]
